GAPFILLING (hanpo-GEM): Glycerolipid metabolism (part 3 of 3)
Organism: Ogataea polymorpha
327 reactions and 46 genes.

205. 1-acyl-sn-glycerol-3-phosphate acyltransferase (1-18:1, 2-18:1), lipid particle, EC 2.3.1.51, 3.1.1.3
   oleoyl-CoA + 1-acyl-sn-glycerol 3-phosphate (18:1) => CoA + phosphatidate (1-18:1, 2-18:1)  (lipid particle)
   Genes: Hanpo2_15775 or Hanpo2_16477
   Note: Included by getModelFromHomology

206. dihydroxyacetone phosphate acyltransferase (16:0), lipid particle, EC 2.3.1.15, 2.3.1.42
   dihydroxyacetone phosphate + palmitoyl-CoA => CoA + acylglycerone phosphate (16:0)  (lipid particle)
   Genes: Hanpo2_15991 or Hanpo2_16530
   Note: Included by getModelFromHomology

207. dihydroxyacetone phosphate acyltransferase (16:1), lipid particle, EC 2.3.1.15, 2.3.1.42
   dihydroxyacetone phosphate + palmitoleoyl-CoA(4-) => CoA + acylglycerone phosphate (16:1)  (lipid particle)
   Genes: Hanpo2_15991 or Hanpo2_16530
   Note: Included by getModelFromHomology

208. dihydroxyacetone phosphate acyltransferase (18:0), lipid particle, EC 2.3.1.15, 2.3.1.42
   dihydroxyacetone phosphate + stearoyl-CoA => CoA + acylglycerone phosphate (18:0)  (lipid particle)
   Genes: Hanpo2_15991 or Hanpo2_16530
   Note: Included by getModelFromHomology

209. dihydroxyacetone phosphate acyltransferase (18:1), lipid particle, EC 2.3.1.15, 2.3.1.42
   dihydroxyacetone phosphate + oleoyl-CoA => CoA + acylglycerone phosphate (18:1)  (lipid particle)
   Genes: Hanpo2_15991 or Hanpo2_16530
   Note: Included by getModelFromHomology

210. DGPP phosphatase (1-16:0, 2-16:1), vacuolar membrane, EC 3.1.3.4, 3.1.3.81
   H2O + 1,2-diacylglycerol 3-diphosphate (1-16:0, 2-16:1) => phosphatidate (1-16:0, 2-16:1) + phosphate + H+  (vacuolar membrane)
   Genes: Hanpo2_103253 or Hanpo2_7041
   Note: Included by getModelFromHomology

211. PA phosphatase (1-16:0, 2-16:1), vacuolar membrane, EC 3.1.3.4, 3.1.3.81
   phosphatidate (1-16:0, 2-16:1) + H2O => phosphate + diglyceride (1-16:0, 2-16:1)  (vacuolar membrane)
   Genes: Hanpo2_103253 or Hanpo2_7041
   Note: Included by getModelFromHomology

212. DGPP phosphatase (1-16:1, 2-16:1), vacuolar membrane, EC 3.1.3.4, 3.1.3.81
   H2O + 1,2-diacylglycerol 3-diphosphate (1-16:1, 2-16:1) => phosphate + phosphatidate (1-16:1, 2-16:1) + H+  (vacuolar membrane)
   Genes: Hanpo2_103253 or Hanpo2_7041
   Note: Included by getModelFromHomology

213. PA phosphatase (1-16:1, 2-16:1), vacuolar membrane, EC 3.1.3.4, 3.1.3.81
   H2O + phosphatidate (1-16:1, 2-16:1) => phosphate + diglyceride (1-16:1, 2-16:1)  (vacuolar membrane)
   Genes: Hanpo2_103253 or Hanpo2_7041
   Note: Included by getModelFromHomology

214. DGPP phosphatase (1-18:0, 2-16:1), vacuolar membrane, EC 3.1.3.4, 3.1.3.81
   H2O + 1,2-diacylglycerol 3-diphosphate (1-18:0, 2-16:1) => phosphate + phosphatidate (1-18:0, 2-16:1) + H+  (vacuolar membrane)
   Genes: Hanpo2_103253 or Hanpo2_7041
   Note: Included by getModelFromHomology

215. PA phosphatase (1-18:0, 2-16:1), vacuolar membrane, EC 3.1.3.4, 3.1.3.81
   H2O + phosphatidate (1-18:0, 2-16:1) => phosphate + diglyceride (1-18:0, 2-16:1)  (vacuolar membrane)
   Genes: Hanpo2_103253 or Hanpo2_7041
   Note: Included by getModelFromHomology

216. DGPP phosphatase (1-18:1, 2-16:1), vacuolar membrane, EC 3.1.3.4, 3.1.3.81
   H2O + 1,2-diacylglycerol 3-diphosphate (1-18:1, 2-16:1) => phosphate + phosphatidate (1-18:1, 2-16:1) + H+  (vacuolar membrane)
   Genes: Hanpo2_103253 or Hanpo2_7041
   Note: Included by getModelFromHomology

217. PA phosphatase (1-18:1, 2-16:1), vacuolar membrane, EC 3.1.3.4, 3.1.3.81
   H2O + phosphatidate (1-18:1, 2-16:1) => phosphate + diglyceride (1-18:1, 2-16:1)  (vacuolar membrane)
   Genes: Hanpo2_103253 or Hanpo2_7041
   Note: Included by getModelFromHomology

218. DGPP phosphatase (1-16:0, 2-18:1), vacuolar membrane, EC 3.1.3.4, 3.1.3.81
   H2O + 1,2-diacylglycerol 3-diphosphate (1-16:0, 2-18:1) => phosphate + phosphatidate (1-16:0, 2-18:1) + H+  (vacuolar membrane)
   Genes: Hanpo2_103253 or Hanpo2_7041
   Note: Included by getModelFromHomology

219. PA phosphatase (1-16:0, 2-18:1), vacuolar membrane, EC 3.1.3.4, 3.1.3.81
   H2O + phosphatidate (1-16:0, 2-18:1) => phosphate + diglyceride (1-16:0, 2-18:1)  (vacuolar membrane)
   Genes: Hanpo2_103253 or Hanpo2_7041
   Note: Included by getModelFromHomology

220. DGPP phosphatase (1-16:1, 2-18:1), vacuolar membrane, EC 3.1.3.4, 3.1.3.81
   H2O + 1,2-diacylglycerol 3-diphosphate (1-16:1, 2-18:1) => phosphate + phosphatidate (1-16:1, 2-18:1) + H+  (vacuolar membrane)
   Genes: Hanpo2_103253 or Hanpo2_7041
   Note: Included by getModelFromHomology

221. PA phosphatase (1-16:1, 2-18:1), vacuolar membrane, EC 3.1.3.4, 3.1.3.81
   H2O + phosphatidate (1-16:1, 2-18:1) => phosphate + diglyceride (1-16:1, 2-18:1)  (vacuolar membrane)
   Genes: Hanpo2_103253 or Hanpo2_7041
   Note: Included by getModelFromHomology

222. DGPP phosphatase (1-18:0, 2-18:1), vacuolar membrane, EC 3.1.3.4, 3.1.3.81
   H2O + 1,2-diacylglycerol 3-diphosphate (1-18:0, 2-18:1) => phosphate + phosphatidate (1-18:0, 2-18:1) + H+  (vacuolar membrane)
   Genes: Hanpo2_103253 or Hanpo2_7041
   Note: Included by getModelFromHomology

223. PA phosphatase (1-18:0, 2-18:1), vacuolar membrane, EC 3.1.3.4, 3.1.3.81
   H2O + phosphatidate (1-18:0, 2-18:1) => phosphate + diglyceride (1-18:0, 2-18:1)  (vacuolar membrane)
   Genes: Hanpo2_103253 or Hanpo2_7041
   Note: Included by getModelFromHomology

224. DGPP phosphatase (1-18:1, 2-18:1), vacuolar membrane, EC 3.1.3.4, 3.1.3.81
   H2O + 1,2-diacylglycerol 3-diphosphate (1-18:1, 2-18:1) => phosphate + phosphatidate (1-18:1, 2-18:1) + H+  (vacuolar membrane)
   Genes: Hanpo2_103253 or Hanpo2_7041
   Note: Included by getModelFromHomology

225. PA phosphatase (1-18:1, 2-18:1), vacuolar membrane, EC 3.1.3.4, 3.1.3.81
   H2O + phosphatidate (1-18:1, 2-18:1) => phosphate + diglyceride (1-18:1, 2-18:1)  (vacuolar membrane)
   Genes: Hanpo2_103253 or Hanpo2_7041
   Note: Included by getModelFromHomology

226. lysoPA phosphatase (16:0), vacuolar membrane, EC 3.1.3.4, 3.1.3.81
   H2O + 1-acyl-sn-glycerol 3-phosphate (16:0) => phosphate + 1-monoglyceride (16:0)  (vacuolar membrane)
   Genes: Hanpo2_103253 or Hanpo2_7041
   Note: Included by getModelFromHomology

227. lysoPA phosphatase (16:1), vacuolar membrane, EC 3.1.3.4, 3.1.3.81
   H2O + 1-acyl-sn-glycerol 3-phosphate (16:1) => phosphate + 1-monoglyceride (16:1)  (vacuolar membrane)
   Genes: Hanpo2_103253 or Hanpo2_7041
   Note: Included by getModelFromHomology

228. lysoPA phosphatase (18:0), vacuolar membrane, EC 3.1.3.4, 3.1.3.81
   H2O + 1-acyl-sn-glycerol 3-phosphate (18:0) => phosphate + 1-monoglyceride (18:0)  (vacuolar membrane)
   Genes: Hanpo2_103253 or Hanpo2_7041
   Note: Included by getModelFromHomology

229. lysoPA phosphatase (18:1), vacuolar membrane, EC 3.1.3.4, 3.1.3.81
   H2O + 1-acyl-sn-glycerol 3-phosphate (18:1) => phosphate + 1-monoglyceride (18:1)  (vacuolar membrane)
   Genes: Hanpo2_103253 or Hanpo2_7041
   Note: Included by getModelFromHomology

230. DAG lipase (1-16:0, 2-18:1), mitochondrion, EC 3.1.1.3
   H2O + diglyceride (1-16:0, 2-18:1) => H+ + 1-monoglyceride (16:0) + oleate  (mitochondrion)
   Genes: Hanpo2_41426
   Note: Included by getModelFromHomology

231. DAG lipase (1-16:1, 2-18:1), mitochondrion, EC 3.1.1.3
   H2O + diglyceride (1-16:1, 2-18:1) => H+ + oleate + 1-monoglyceride (16:1)  (mitochondrion)
   Genes: Hanpo2_41426
   Note: Included by getModelFromHomology

232. DAG lipase (1-18:0, 2-18:1), mitochondrion, EC 3.1.1.3
   H2O + diglyceride (1-18:0, 2-18:1) => H+ + oleate + 1-monoglyceride (18:0)  (mitochondrion)
   Genes: Hanpo2_41426
   Note: Included by getModelFromHomology

233. DAG lipase (1-18:1, 2-18:1), mitochondrion, EC 3.1.1.3
   H2O + diglyceride (1-18:1, 2-18:1) => H+ + oleate + 1-monoglyceride (18:1)  (mitochondrion)
   Genes: Hanpo2_41426
   Note: Included by getModelFromHomology

234. PC phospholipase A2 (1-16:0, 2-16:1), lipid particle, EC 3.1.1.3
   H2O + phosphatidylcholine (1-16:0, 2-16:1) => H+ + palmitoleate + 1-acylglycerophosphocholine (16:0)  (lipid particle)
   Genes: Hanpo2_16477
   Note: Included by getModelFromHomology

235. PC phospholipase A2 (1-16:1, 2-16:1), lipid particle, EC 3.1.1.3
   H2O + phosphatidylcholine (1-16:1, 2-16:1) => H+ + palmitoleate + 1-acylglycerophosphocholine (16:1)  (lipid particle)
   Genes: Hanpo2_16477
   Note: Included by getModelFromHomology

236. PC phospholipase A2 (1-18:0, 2-16:1), lipid particle, EC 3.1.1.3
   H2O + phosphatidylcholine (1-18:0, 2-16:1) => H+ + palmitoleate + 1-acylglycerophosphocholine (18:0)  (lipid particle)
   Genes: Hanpo2_16477
   Note: Included by getModelFromHomology

237. PC phospholipase A2 (1-18:1, 2-16:1), lipid particle, EC 3.1.1.3
   H2O + phosphatidylcholine (1-18:1, 2-16:1) => H+ + palmitoleate + 1-acylglycerophosphocholine (18:1)  (lipid particle)
   Genes: Hanpo2_16477
   Note: Included by getModelFromHomology

238. PC phospholipase A2 (1-16:0, 2-18:1), lipid particle, EC 3.1.1.3
   H2O + phosphatidylcholine (1-16:0, 2-18:1) => H+ + oleate + 1-acylglycerophosphocholine (16:0)  (lipid particle)
   Genes: Hanpo2_16477
   Note: Included by getModelFromHomology

239. PC phospholipase A2 (1-16:1, 2-18:1), lipid particle, EC 3.1.1.3
   H2O + phosphatidylcholine (1-16:1, 2-18:1) => H+ + oleate + 1-acylglycerophosphocholine (16:1)  (lipid particle)
   Genes: Hanpo2_16477
   Note: Included by getModelFromHomology

240. PC phospholipase A2 (1-18:0, 2-18:1), lipid particle, EC 3.1.1.3
   H2O + phosphatidylcholine (1-18:0, 2-18:1) => H+ + oleate + 1-acylglycerophosphocholine (18:0)  (lipid particle)
   Genes: Hanpo2_16477
   Note: Included by getModelFromHomology

241. PC phospholipase A2 (1-18:1, 2-18:1), lipid particle, EC 3.1.1.3
   H2O + phosphatidylcholine (1-18:1, 2-18:1) => H+ + oleate + 1-acylglycerophosphocholine (18:1)  (lipid particle)
   Genes: Hanpo2_16477
   Note: Included by getModelFromHomology

242. PE phospholipase A2 (1-16:0, 2-16:1), lipid particle, EC 3.1.1.3
   H2O + phosphatidylethanolamine (1-16:0, 2-16:1) => H+ + palmitoleate + 1-acylglycerophosphoethanolamine (16:0)  (lipid particle)
   Genes: Hanpo2_16477 or Hanpo2_16847
   Note: Included by getModelFromHomology

243. lysoPE (1-16:0) oleoyl-CoA acyltransferase, lipid particle, EC 3.1.1.3
   oleoyl-CoA + 1-acylglycerophosphoethanolamine (16:0) => CoA + phosphatidylethanolamine (1-16:0, 2-18:1)  (lipid particle)
   Genes: Hanpo2_15386 or Hanpo2_15530 or Hanpo2_95275 or Hanpo2_99867
   Note: Included by getModelFromHomology

244. PE phospholipase A2 (1-16:0, 2-18:1), lipid particle, EC 3.1.1.3
   H2O + phosphatidylethanolamine (1-16:0, 2-18:1) => H+ + oleate + 1-acylglycerophosphoethanolamine (16:0)  (lipid particle)
   Genes: Hanpo2_16477 or Hanpo2_17449 or Hanpo2_98096
   Note: Included by getModelFromHomology

245. PE phospholipase A2 (1-16:1, 2-16:1), lipid particle, EC 3.1.1.3
   H2O + phosphatidylethanolamine (1-16:1, 2-16:1) => H+ + palmitoleate + 1-acylglycerophosphoethanolamine (16:1)  (lipid particle)
   Genes: Hanpo2_16477 or Hanpo2_16847
   Note: Included by getModelFromHomology

246. lysoPE (1-16:1) oleoyl-CoA acyltransferase, lipid particle, EC 3.1.1.3
   oleoyl-CoA + 1-acylglycerophosphoethanolamine (16:1) => CoA + phosphatidylethanolamine (1-16:1, 2-18:1)  (lipid particle)
   Genes: Hanpo2_16847 or Hanpo2_99867
   Note: Included by getModelFromHomology

247. PE phospholipase A2 (1-16:1, 2-18:1), lipid particle, EC 3.1.1.3
   H2O + phosphatidylethanolamine (1-16:1, 2-18:1) => H+ + oleate + 1-acylglycerophosphoethanolamine (16:1)  (lipid particle)
   Genes: Hanpo2_16477 or Hanpo2_16847
   Note: Included by getModelFromHomology

248. PE phospholipase A2 (1-18:0, 2-16:1), lipid particle, EC 3.1.1.3
   H2O + phosphatidylethanolamine (1-18:0, 2-16:1) => H+ + palmitoleate + 1-acylglycerophosphoethanolamine (18:0)  (lipid particle)
   Genes: Hanpo2_16477 or Hanpo2_16847
   Note: Included by getModelFromHomology

249. lysoPE (1-18:0) oleoyl-CoA acyltransferase, lipid particle, EC 3.1.1.3
   oleoyl-CoA + 1-acylglycerophosphoethanolamine (18:0) => CoA + phosphatidylethanolamine (1-18:0, 2-18:1)  (lipid particle)
   Genes: Hanpo2_15386 or Hanpo2_15530 or Hanpo2_95275 or Hanpo2_99867
   Note: Included by getModelFromHomology

250. PE phospholipase A2 (1-18:0, 2-18:1), lipid particle, EC 3.1.1.3
   H2O + phosphatidylethanolamine (1-18:0, 2-18:1) => H+ + oleate + 1-acylglycerophosphoethanolamine (18:0)  (lipid particle)
   Genes: Hanpo2_16477 or Hanpo2_17449 or Hanpo2_98096
   Note: Included by getModelFromHomology

251. PE phospholipase A2 (1-18:1, 2-16:1), lipid particle, EC 3.1.1.3
   H2O + phosphatidylethanolamine (1-18:1, 2-16:1) => H+ + palmitoleate + 1-acylglycerophosphoethanolamine (18:1)  (lipid particle)
   Genes: Hanpo2_16477 or Hanpo2_16847
   Note: Included by getModelFromHomology

252. lysoPE (1-18:1) oleoyl-CoA acyltransferase, lipid particle, EC 3.1.1.3
   oleoyl-CoA + 1-acylglycerophosphoethanolamine (18:1) => CoA + phosphatidylethanolamine (1-18:1, 2-18:1)  (lipid particle)
   Genes: Hanpo2_15386 or Hanpo2_15530 or Hanpo2_95275 or Hanpo2_99867
   Note: Included by getModelFromHomology

253. PE phospholipase A2 (1-18:1, 2-18:1), lipid particle, EC 3.1.1.3
   H2O + phosphatidylethanolamine (1-18:1, 2-18:1) => H+ + oleate + 1-acylglycerophosphoethanolamine (18:1)  (lipid particle)
   Genes: Hanpo2_16477 or Hanpo2_17449 or Hanpo2_98096
   Note: Included by getModelFromHomology

254. glycerol kinase, EC 2.7.1.30
   ATP + glycerol => ADP + glycerol 3-phosphate + H+  (cytoplasm)
   Genes: Hanpo2_16528
   Note: Included by getModelFromHomology

255. glycerol-3-phosphatase, EC 3.1.3.21
   glycerol 3-phosphate + H2O => glycerol + phosphate  (cytoplasm)
   Genes: Hanpo2_91928 or Hanpo2_91928
   Note: Included by getModelFromHomology

256. diacylglycerol acyltransferase (1-16:0, 2-16:1, 3-16:0), lipid particle, EC 2.3.1.20, 2.3.1.22
   palmitoyl-CoA + diglyceride (1-16:0, 2-16:1) => CoA + triglyceride (1-16:0, 2-16:1, 3-16:0)  (lipid particle)
   Genes: Hanpo2_16612
   Note: Included by getModelFromHomology

257. TAG lipase (1-16:0, 2-16:1, 3-16:0), lipid particle, EC 3.1.1.-, 3.1.1.3
   triglyceride (1-16:0, 2-16:1, 3-16:0) + H2O => H+ + palmitate + diglyceride (1-16:0, 2-16:1)  (lipid particle)
   Genes: Hanpo2_16477 or Hanpo2_16495 or Hanpo2_99867
   Note: Included by getModelFromHomology

258. diacylglycerol acyltransferase (1-16:0, 2-16:1, 3-16:1), lipid particle, EC 2.3.1.20, 2.3.1.22
   palmitoleoyl-CoA(4-) + diglyceride (1-16:0, 2-16:1) => CoA + triglyceride (1-16:0, 2-16:1, 3-16:1)  (lipid particle)
   Genes: Hanpo2_16612
   Note: Included by getModelFromHomology

259. TAG lipase (1-16:0, 2-16:1, 3-16:1), lipid particle, EC 3.1.1.-, 3.1.1.3
   triglyceride (1-16:0, 2-16:1, 3-16:1) + H2O => H+ + palmitoleate + diglyceride (1-16:0, 2-16:1)  (lipid particle)
   Genes: Hanpo2_16477 or Hanpo2_99867 or Hanpo2_16477
   Note: Included by getModelFromHomology

260. diacylglycerol acyltransferase (1-16:0, 2-16:1, 3-18:0), lipid particle, EC 2.3.1.20, 2.3.1.22
   stearoyl-CoA + diglyceride (1-16:0, 2-16:1) => CoA + triglyceride (1-16:0, 2-16:1, 3-18:0)  (lipid particle)
   Genes: Hanpo2_16612
   Note: Included by getModelFromHomology

261. TAG lipase (1-16:0, 2-16:1, 3-18:0), lipid particle, EC 3.1.1.-, 3.1.1.3
   triglyceride (1-16:0, 2-16:1, 3-18:0) + H2O => H+ + stearate + diglyceride (1-16:0, 2-16:1)  (lipid particle)
   Genes: Hanpo2_16477 or Hanpo2_99867 or Hanpo2_16477
   Note: Included by getModelFromHomology

262. diacylglycerol acyltransferase (1-16:0, 2-16:1, 3-18:1), lipid particle, EC 2.3.1.20, 2.3.1.22
   oleoyl-CoA + diglyceride (1-16:0, 2-16:1) => CoA + triglyceride (1-16:0, 2-16:1, 3-18:1)  (lipid particle)
   Genes: Hanpo2_16612
   Note: Included by getModelFromHomology

263. TAG lipase (1-16:0, 2-16:1, 3-18:1), lipid particle, EC 3.1.1.-, 3.1.1.3
   triglyceride (1-16:0, 2-16:1, 3-18:1) + H2O => H+ + oleate + diglyceride (1-16:0, 2-16:1)  (lipid particle)
   Genes: Hanpo2_16477 or Hanpo2_99867 or Hanpo2_16477
   Note: Included by getModelFromHomology

264. DAG lipase (1-16:0, 2-16:1), lipid particle, EC 3.1.1.3
   diglyceride (1-16:0, 2-16:1) + H2O => H+ + palmitoleate + 1-monoglyceride (16:0)  (lipid particle)
   Genes: Hanpo2_99867
   Note: Included by getModelFromHomology

265. diacylglycerol acyltransferase (1-16:0, 2-18:1, 3-16:0), lipid particle, EC 2.3.1.20, 2.3.1.22
   palmitoyl-CoA + diglyceride (1-16:0, 2-18:1) => CoA + triglyceride (1-16:0, 2-18:1, 3-16:0)  (lipid particle)
   Genes: Hanpo2_16612
   Note: Included by getModelFromHomology

266. TAG lipase (1-16:0, 2-18:1, 3-16:0), lipid particle, EC 3.1.1.-, 3.1.1.3
   triglyceride (1-16:0, 2-18:1, 3-16:0) + H2O => H+ + palmitate + diglyceride (1-16:0, 2-18:1)  (lipid particle)
   Genes: Hanpo2_16477 or Hanpo2_16495 or Hanpo2_99867
   Note: Included by getModelFromHomology

267. diacylglycerol acyltransferase (1-16:0, 2-18:1, 3-16:1), lipid particle, EC 2.3.1.20, 2.3.1.22
   palmitoleoyl-CoA(4-) + diglyceride (1-16:0, 2-18:1) => CoA + triglyceride (1-16:0, 2-18:1, 3-16:1)  (lipid particle)
   Genes: Hanpo2_16612
   Note: Included by getModelFromHomology

268. TAG lipase (1-16:0, 2-18:1, 3-16:1), lipid particle, EC 3.1.1.-, 3.1.1.3
   triglyceride (1-16:0, 2-18:1, 3-16:1) + H2O => H+ + palmitoleate + diglyceride (1-16:0, 2-18:1)  (lipid particle)
   Genes: Hanpo2_16477 or Hanpo2_99867 or Hanpo2_16477
   Note: Included by getModelFromHomology

269. diacylglycerol acyltransferase (1-16:0, 2-18:1, 3-18:0), lipid particle, EC 2.3.1.20, 2.3.1.22
   stearoyl-CoA + diglyceride (1-16:0, 2-18:1) => CoA + triglyceride (1-16:0, 2-18:1, 3-18:0)  (lipid particle)
   Genes: Hanpo2_16612
   Note: Included by getModelFromHomology

270. TAG lipase (1-16:0, 2-18:1, 3-18:0), lipid particle, EC 3.1.1.-, 3.1.1.3
   triglyceride (1-16:0, 2-18:1, 3-18:0) + H2O => H+ + stearate + diglyceride (1-16:0, 2-18:1)  (lipid particle)
   Genes: Hanpo2_16477 or Hanpo2_99867 or Hanpo2_16477
   Note: Included by getModelFromHomology

271. diacylglycerol acyltransferase (1-16:0, 2-18:1, 3-18:1), lipid particle, EC 2.3.1.20, 2.3.1.22
   oleoyl-CoA + diglyceride (1-16:0, 2-18:1) => CoA + triglyceride (1-16:0, 2-18:1, 3-18:1)  (lipid particle)
   Genes: Hanpo2_16612
   Note: Included by getModelFromHomology

272. TAG lipase (1-16:0, 2-18:1, 3-18:1), lipid particle, EC 3.1.1.-, 3.1.1.3
   triglyceride (1-16:0, 2-18:1, 3-18:1) + H2O => H+ + oleate + diglyceride (1-16:0, 2-18:1)  (lipid particle)
   Genes: Hanpo2_16477 or Hanpo2_99867 or Hanpo2_16477
   Note: Included by getModelFromHomology

273. DAG lipase (1-16:0, 2-18:1), lipid particle, EC 3.1.1.3
   diglyceride (1-16:0, 2-18:1) + H2O => H+ + oleate + 1-monoglyceride (16:0)  (lipid particle)
   Genes: Hanpo2_16495 or Hanpo2_99867
   Note: Included by getModelFromHomology

274. diacylglycerol acyltransferase (1-16:1, 2-16:1, 3-16:0), lipid particle, EC 2.3.1.20, 2.3.1.22
   palmitoyl-CoA + diglyceride (1-16:1, 2-16:1) => CoA + triglyceride (1-16:1, 2-16:1, 3-16:0)  (lipid particle)
   Genes: Hanpo2_16612
   Note: Included by getModelFromHomology

275. TAG lipase (1-16:1, 2-16:1, 3-16:0), lipid particle, EC 3.1.1.-, 3.1.1.3
   triglyceride (1-16:1, 2-16:1, 3-16:0) + H2O => H+ + palmitate + diglyceride (1-16:1, 2-16:1)  (lipid particle)
   Genes: Hanpo2_16477 or Hanpo2_99867 or Hanpo2_16477
   Note: Included by getModelFromHomology

276. diacylglycerol acyltransferase (1-16:1, 2-16:1, 3-16:1), lipid particle, EC 2.3.1.20, 2.3.1.22
   palmitoleoyl-CoA(4-) + diglyceride (1-16:1, 2-16:1) => CoA + triglyceride (1-16:1, 2-16:1, 3-16:1)  (lipid particle)
   Genes: Hanpo2_16612
   Note: Included by getModelFromHomology

277. TAG lipase (1-16:1, 2-16:1, 3-16:1), lipid particle, EC 3.1.1.-, 3.1.1.3
   triglyceride (1-16:1, 2-16:1, 3-16:1) + H2O => H+ + palmitoleate + diglyceride (1-16:1, 2-16:1)  (lipid particle)
   Genes: Hanpo2_16477 or Hanpo2_99867 or Hanpo2_16477
   Note: Included by getModelFromHomology

278. diacylglycerol acyltransferase (1-16:1, 2-16:1, 3-18:0), lipid particle, EC 2.3.1.20, 2.3.1.22
   stearoyl-CoA + diglyceride (1-16:1, 2-16:1) => CoA + triglyceride (1-16:1, 2-16:1, 3-18:0)  (lipid particle)
   Genes: Hanpo2_16612
   Note: Included by getModelFromHomology

279. TAG lipase (1-16:1, 2-16:1, 3-18:0), lipid particle, EC 3.1.1.-, 3.1.1.3
   triglyceride (1-16:1, 2-16:1, 3-18:0) + H2O => H+ + stearate + diglyceride (1-16:1, 2-16:1)  (lipid particle)
   Genes: Hanpo2_16477 or Hanpo2_99867 or Hanpo2_16477
   Note: Included by getModelFromHomology

280. diacylglycerol acyltransferase (1-16:1, 2-16:1, 3-18:1), lipid particle, EC 2.3.1.20, 2.3.1.22
   oleoyl-CoA + diglyceride (1-16:1, 2-16:1) => CoA + triglyceride (1-16:1, 2-16:1, 3-18:1)  (lipid particle)
   Genes: Hanpo2_16612
   Note: Included by getModelFromHomology

281. TAG lipase (1-16:1, 2-16:1, 3-18:1), lipid particle, EC 3.1.1.-, 3.1.1.3
   triglyceride (1-16:1, 2-16:1, 3-18:1) + H2O => H+ + oleate + diglyceride (1-16:1, 2-16:1)  (lipid particle)
   Genes: Hanpo2_16477 or Hanpo2_99867 or Hanpo2_16477
   Note: Included by getModelFromHomology

282. DAG lipase (1-16:1, 2-16:1), lipid particle, EC 3.1.1.3
   diglyceride (1-16:1, 2-16:1) + H2O => H+ + palmitoleate + 1-monoglyceride (16:1)  (lipid particle)
   Genes: Hanpo2_16495 or Hanpo2_99867
   Note: Included by getModelFromHomology

283. diacylglycerol acyltransferase (1-16:1, 2-18:1, 3-16:0), lipid particle, EC 2.3.1.20, 2.3.1.22
   palmitoyl-CoA + diglyceride (1-16:1, 2-18:1) => CoA + triglyceride (1-16:1, 2-18:1, 3-16:0)  (lipid particle)
   Genes: Hanpo2_16612
   Note: Included by getModelFromHomology

284. TAG lipase (1-16:1, 2-18:1, 3-16:0), lipid particle, EC 3.1.1.-, 3.1.1.3
   triglyceride (1-16:1, 2-18:1, 3-16:0) + H2O => H+ + palmitate + diglyceride (1-16:1, 2-18:1)  (lipid particle)
   Genes: Hanpo2_16477 or Hanpo2_99867 or Hanpo2_16477
   Note: Included by getModelFromHomology

285. diacylglycerol acyltransferase (1-16:1, 2-18:1, 3-16:1), lipid particle, EC 2.3.1.20, 2.3.1.22
   palmitoleoyl-CoA(4-) + diglyceride (1-16:1, 2-18:1) => CoA + triglyceride (1-16:1, 2-18:1, 3-16:1)  (lipid particle)
   Genes: Hanpo2_16612
   Note: Included by getModelFromHomology

286. TAG lipase (1-16:1, 2-18:1, 3-16:1), lipid particle, EC 3.1.1.-, 3.1.1.3
   triglyceride (1-16:1, 2-18:1, 3-16:1) + H2O => H+ + palmitoleate + diglyceride (1-16:1, 2-18:1)  (lipid particle)
   Genes: Hanpo2_16477 or Hanpo2_99867 or Hanpo2_16477
   Note: Included by getModelFromHomology

287. diacylglycerol acyltransferase (1-16:1, 2-18:1, 3-18:0), lipid particle, EC 2.3.1.20, 2.3.1.22
   stearoyl-CoA + diglyceride (1-16:1, 2-18:1) => CoA + triglyceride (1-16:1, 2-18:1, 3-18:0)  (lipid particle)
   Genes: Hanpo2_16612
   Note: Included by getModelFromHomology

288. TAG lipase (1-16:1, 2-18:1, 3-18:0), lipid particle, EC 3.1.1.-, 3.1.1.3
   triglyceride (1-16:1, 2-18:1, 3-18:0) + H2O => H+ + stearate + diglyceride (1-16:1, 2-18:1)  (lipid particle)
   Genes: Hanpo2_16477 or Hanpo2_99867 or Hanpo2_16477
   Note: Included by getModelFromHomology

289. diacylglycerol acyltransferase (1-16:1, 2-18:1, 3-18:1), lipid particle, EC 2.3.1.20, 2.3.1.22
   oleoyl-CoA + diglyceride (1-16:1, 2-18:1) => CoA + triglyceride (1-16:1, 2-18:1, 3-18:1)  (lipid particle)
   Genes: Hanpo2_16612
   Note: Included by getModelFromHomology

290. TAG lipase (1-16:1, 2-18:1, 3-18:1), lipid particle, EC 3.1.1.-, 3.1.1.3
   triglyceride (1-16:1, 2-18:1, 3-18:1) + H2O => H+ + oleate + diglyceride (1-16:1, 2-18:1)  (lipid particle)
   Genes: Hanpo2_16477 or Hanpo2_99867 or Hanpo2_16477
   Note: Included by getModelFromHomology

291. DAG lipase (1-16:1, 2-18:1), lipid particle, EC 3.1.1.3
   diglyceride (1-16:1, 2-18:1) + H2O => H+ + oleate + 1-monoglyceride (16:1)  (lipid particle)
   Genes: Hanpo2_99867
   Note: Included by getModelFromHomology

292. diacylglycerol acyltransferase (1-18:0, 2-16:1, 3-16:0), lipid particle, EC 2.3.1.20, 2.3.1.22
   palmitoyl-CoA + diglyceride (1-18:0, 2-16:1) => CoA + triglyceride (1-18:0, 2-16:1, 3-16:0)  (lipid particle)
   Genes: Hanpo2_16612
   Note: Included by getModelFromHomology

293. TAG lipase (1-18:0, 2-16:1, 3-16:0), lipid particle, EC 3.1.1.-, 3.1.1.3
   triglyceride (1-18:0, 2-16:1, 3-16:0) + H2O => H+ + palmitate + diglyceride (1-18:0, 2-16:1)  (lipid particle)
   Genes: Hanpo2_16477 or Hanpo2_99867 or Hanpo2_16477
   Note: Included by getModelFromHomology

294. diacylglycerol acyltransferase (1-18:0, 2-16:1, 3-16:1), lipid particle, EC 2.3.1.20, 2.3.1.22
   palmitoleoyl-CoA(4-) + diglyceride (1-18:0, 2-16:1) => CoA + triglyceride (1-18:0, 2-16:1, 3-16:1)  (lipid particle)
   Genes: Hanpo2_16612
   Note: Included by getModelFromHomology

295. TAG lipase (1-18:0, 2-16:1, 3-16:1), lipid particle, EC 3.1.1.-, 3.1.1.3
   triglyceride (1-18:0, 2-16:1, 3-16:1) + H2O => H+ + palmitoleate + diglyceride (1-18:0, 2-16:1)  (lipid particle)
   Genes: Hanpo2_16477 or Hanpo2_99867 or Hanpo2_16477
   Note: Included by getModelFromHomology

296. diacylglycerol acyltransferase (1-18:0, 2-16:1, 3-18:0), lipid particle, EC 2.3.1.20, 2.3.1.22
   stearoyl-CoA + diglyceride (1-18:0, 2-16:1) => CoA + triglyceride (1-18:0, 2-16:1, 3-18:0)  (lipid particle)
   Genes: Hanpo2_16612
   Note: Included by getModelFromHomology

297. TAG lipase (1-18:0, 2-16:1, 3-18:0), lipid particle, EC 3.1.1.-, 3.1.1.3
   triglyceride (1-18:0, 2-16:1, 3-18:0) + H2O => H+ + stearate + diglyceride (1-18:0, 2-16:1)  (lipid particle)
   Genes: Hanpo2_16477 or Hanpo2_99867 or Hanpo2_16477
   Note: Included by getModelFromHomology

298. diacylglycerol acyltransferase (1-18:0, 2-16:1, 3-18:1), lipid particle, EC 2.3.1.20, 2.3.1.22
   oleoyl-CoA + diglyceride (1-18:0, 2-16:1) => CoA + triglyceride (1-18:0, 2-16:1, 3-18:1)  (lipid particle)
   Genes: Hanpo2_16612
   Note: Included by getModelFromHomology

299. TAG lipase (1-18:0, 2-16:1, 3-18:1), lipid particle, EC 3.1.1.-, 3.1.1.3
   triglyceride (1-18:0, 2-16:1, 3-18:1) + H2O => H+ + oleate + diglyceride (1-18:0, 2-16:1)  (lipid particle)
   Genes: Hanpo2_16477 or Hanpo2_99867 or Hanpo2_16477
   Note: Included by getModelFromHomology

300. DAG lipase (1-18:0, 2-16:1), lipid particle, EC 3.1.1.3
   diglyceride (1-18:0, 2-16:1) + H2O => H+ + palmitoleate + 1-monoglyceride (18:0)  (lipid particle)
   Genes: Hanpo2_99867
   Note: Included by getModelFromHomology

301. diacylglycerol acyltransferase (1-18:0, 2-18:1, 3-16:0), lipid particle, EC 2.3.1.20, 2.3.1.22
   palmitoyl-CoA + diglyceride (1-18:0, 2-18:1) => CoA + triglyceride (1-18:0, 2-18:1, 3-16:0)  (lipid particle)
   Genes: Hanpo2_16612
   Note: Included by getModelFromHomology

302. TAG lipase (1-18:0, 2-18:1, 3-16:0), lipid particle, EC 3.1.1.-, 3.1.1.3
   triglyceride (1-18:0, 2-18:1, 3-16:0) + H2O => H+ + palmitate + diglyceride (1-18:0, 2-18:1)  (lipid particle)
   Genes: Hanpo2_16477 or Hanpo2_16495 or Hanpo2_99867
   Note: Included by getModelFromHomology

303. diacylglycerol acyltransferase (1-18:0, 2-18:1, 3-16:1), lipid particle, EC 2.3.1.20, 2.3.1.22
   palmitoleoyl-CoA(4-) + diglyceride (1-18:0, 2-18:1) => CoA + triglyceride (1-18:0, 2-18:1, 3-16:1)  (lipid particle)
   Genes: Hanpo2_16612
   Note: Included by getModelFromHomology

304. TAG lipase (1-18:0, 2-18:1, 3-16:1), lipid particle, EC 3.1.1.-, 3.1.1.3
   triglyceride (1-18:0, 2-18:1, 3-16:1) + H2O => H+ + palmitoleate + diglyceride (1-18:0, 2-18:1)  (lipid particle)
   Genes: Hanpo2_16477 or Hanpo2_99867 or Hanpo2_16477
   Note: Included by getModelFromHomology

305. diacylglycerol acyltransferase (1-18:0, 2-18:1, 3-18:0), lipid particle, EC 2.3.1.20, 2.3.1.22
   stearoyl-CoA + diglyceride (1-18:0, 2-18:1) => CoA + triglyceride (1-18:0, 2-18:1, 3-18:0)  (lipid particle)
   Genes: Hanpo2_16612
   Note: Included by getModelFromHomology

306. TAG lipase (1-18:0, 2-18:1, 3-18:0), lipid particle, EC 3.1.1.-, 3.1.1.3
   triglyceride (1-18:0, 2-18:1, 3-18:0) + H2O => H+ + stearate + diglyceride (1-18:0, 2-18:1)  (lipid particle)
   Genes: Hanpo2_16477 or Hanpo2_16495 or Hanpo2_99867
   Note: Included by getModelFromHomology

307. diacylglycerol acyltransferase (1-18:0, 2-18:1, 3-18:1), lipid particle, EC 2.3.1.20, 2.3.1.22
   oleoyl-CoA + diglyceride (1-18:0, 2-18:1) => CoA + triglyceride (1-18:0, 2-18:1, 3-18:1)  (lipid particle)
   Genes: Hanpo2_16612
   Note: Included by getModelFromHomology

308. TAG lipase (1-18:0, 2-18:1, 3-18:1), lipid particle, EC 3.1.1.-, 3.1.1.3
   triglyceride (1-18:0, 2-18:1, 3-18:1) + H2O => H+ + oleate + diglyceride (1-18:0, 2-18:1)  (lipid particle)
   Genes: Hanpo2_16477 or Hanpo2_99867 or Hanpo2_16477
   Note: Included by getModelFromHomology

309. DAG lipase (1-18:0, 2-18:1), lipid particle, EC 3.1.1.3
   diglyceride (1-18:0, 2-18:1) + H2O => H+ + oleate + 1-monoglyceride (18:0)  (lipid particle)
   Genes: Hanpo2_16495 or Hanpo2_99867
   Note: Included by getModelFromHomology

310. diacylglycerol acyltransferase (1-18:1, 2-16:1, 3-16:0), lipid particle, EC 2.3.1.20, 2.3.1.22
   palmitoyl-CoA + diglyceride (1-18:1, 2-16:1) => CoA + triglyceride (1-18:1, 2-16:1, 3-16:0)  (lipid particle)
   Genes: Hanpo2_16612
   Note: Included by getModelFromHomology

311. TAG lipase (1-18:1, 2-16:1, 3-16:0), lipid particle, EC 3.1.1.-, 3.1.1.3
   triglyceride (1-18:1, 2-16:1, 3-16:0) + H2O => H+ + palmitate + diglyceride (1-18:1, 2-16:1)  (lipid particle)
   Genes: Hanpo2_16477 or Hanpo2_99867 or Hanpo2_16477
   Note: Included by getModelFromHomology

312. diacylglycerol acyltransferase (1-18:1, 2-16:1, 3-16:1), lipid particle, EC 2.3.1.20, 2.3.1.22
   palmitoleoyl-CoA(4-) + diglyceride (1-18:1, 2-16:1) => CoA + triglyceride (1-18:1, 2-16:1, 3-16:1)  (lipid particle)
   Genes: Hanpo2_16612
   Note: Included by getModelFromHomology

313. TAG lipase (1-18:1, 2-16:1, 3-16:1), lipid particle, EC 3.1.1.-, 3.1.1.3
   triglyceride (1-18:1, 2-16:1, 3-16:1) + H2O => H+ + palmitoleate + diglyceride (1-18:1, 2-16:1)  (lipid particle)
   Genes: Hanpo2_16477 or Hanpo2_99867 or Hanpo2_16477
   Note: Included by getModelFromHomology

314. diacylglycerol acyltransferase (1-18:1, 2-16:1, 3-18:0), lipid particle, EC 2.3.1.20, 2.3.1.22
   stearoyl-CoA + diglyceride (1-18:1, 2-16:1) => CoA + triglyceride (1-18:1, 2-16:1, 3-18:0)  (lipid particle)
   Genes: Hanpo2_16612
   Note: Included by getModelFromHomology

315. TAG lipase (1-18:1, 2-16:1, 3-18:0), lipid particle, EC 3.1.1.-, 3.1.1.3
   triglyceride (1-18:1, 2-16:1, 3-18:0) + H2O => H+ + stearate + diglyceride (1-18:1, 2-16:1)  (lipid particle)
   Genes: Hanpo2_16477 or Hanpo2_99867 or Hanpo2_16477
   Note: Included by getModelFromHomology

316. diacylglycerol acyltransferase (1-18:1, 2-16:1, 3-18:1), lipid particle, EC 2.3.1.20, 2.3.1.22
   oleoyl-CoA + diglyceride (1-18:1, 2-16:1) => CoA + triglyceride (1-18:1, 2-16:1, 3-18:1)  (lipid particle)
   Genes: Hanpo2_16612
   Note: Included by getModelFromHomology

317. TAG lipase (1-18:1, 2-16:1, 3-18:1), lipid particle, EC 3.1.1.-, 3.1.1.3
   triglyceride (1-18:1, 2-16:1, 3-18:1) + H2O => H+ + oleate + diglyceride (1-18:1, 2-16:1)  (lipid particle)
   Genes: Hanpo2_16477 or Hanpo2_99867 or Hanpo2_16477
   Note: Included by getModelFromHomology

318. DAG lipase (1-18:1, 2-16:1), lipid particle, EC 3.1.1.3
   diglyceride (1-18:1, 2-16:1) + H2O => H+ + palmitoleate + 1-monoglyceride (18:1)  (lipid particle)
   Genes: Hanpo2_99867
   Note: Included by getModelFromHomology

319. diacylglycerol acyltransferase (1-18:1, 2-18:1, 3-16:0), lipid particle, EC 2.3.1.20, 2.3.1.22
   palmitoyl-CoA + diglyceride (1-18:1, 2-18:1) => CoA + triglyceride (1-18:1, 2-18:1, 3-16:0)  (lipid particle)
   Genes: Hanpo2_16612
   Note: Included by getModelFromHomology

320. TAG lipase (1-18:1, 2-18:1, 3-16:0), lipid particle, EC 3.1.1.-, 3.1.1.3
   triglyceride (1-18:1, 2-18:1, 3-16:0) + H2O => H+ + palmitate + diglyceride (1-18:1, 2-18:1)  (lipid particle)
   Genes: Hanpo2_16477 or Hanpo2_16495 or Hanpo2_99867
   Note: Included by getModelFromHomology

321. diacylglycerol acyltransferase (1-18:1, 2-18:1, 3-16:1), lipid particle, EC 2.3.1.20, 2.3.1.22
   palmitoleoyl-CoA(4-) + diglyceride (1-18:1, 2-18:1) => CoA + triglyceride (1-18:1, 2-18:1, 3-16:1)  (lipid particle)
   Genes: Hanpo2_16612
   Note: Included by getModelFromHomology

322. TAG lipase (1-18:1, 2-18:1, 3-16:1), lipid particle, EC 3.1.1.-, 3.1.1.3
   triglyceride (1-18:1, 2-18:1, 3-16:1) + H2O => H+ + palmitoleate + diglyceride (1-18:1, 2-18:1)  (lipid particle)
   Genes: Hanpo2_16477 or Hanpo2_99867 or Hanpo2_16477
   Note: Included by getModelFromHomology

323. diacylglycerol acyltransferase (1-18:1, 2-18:1, 3-18:0), lipid particle, EC 2.3.1.20, 2.3.1.22
   stearoyl-CoA + diglyceride (1-18:1, 2-18:1) => CoA + triglyceride (1-18:1, 2-18:1, 3-18:0)  (lipid particle)
   Genes: Hanpo2_16612
   Note: Included by getModelFromHomology

324. TAG lipase (1-18:1, 2-18:1, 3-18:0), lipid particle, EC 3.1.1.-, 3.1.1.3
   triglyceride (1-18:1, 2-18:1, 3-18:0) + H2O => H+ + stearate + diglyceride (1-18:1, 2-18:1)  (lipid particle)
   Genes: Hanpo2_16477 or Hanpo2_16495 or Hanpo2_99867
   Note: Included by getModelFromHomology

325. diacylglycerol acyltransferase (1-18:1, 2-18:1, 3-18:1), lipid particle, EC 2.3.1.20, 2.3.1.22
   oleoyl-CoA + diglyceride (1-18:1, 2-18:1) => CoA + triglyceride (1-18:1, 2-18:1, 3-18:1)  (lipid particle)
   Genes: Hanpo2_16612
   Note: Included by getModelFromHomology

326. TAG lipase (1-18:1, 2-18:1, 3-18:1), lipid particle, EC 3.1.1.-, 3.1.1.3
   triglyceride (1-18:1, 2-18:1, 3-18:1) + H2O => H+ + oleate + diglyceride (1-18:1, 2-18:1)  (lipid particle)
   Genes: Hanpo2_16477 or Hanpo2_16495 or Hanpo2_99867
   Note: Included by getModelFromHomology

327. DAG lipase (1-18:1, 2-18:1), lipid particle, EC 3.1.1.3
   diglyceride (1-18:1, 2-18:1) + H2O => H+ + oleate + 1-monoglyceride (18:1)  (lipid particle)
   Genes: Hanpo2_16495 or Hanpo2_99867
   Note: Included by getModelFromHomology